Organism: Mystacornis crossleyi. Proteins placed by automatic annotation (unreviewed entries).

Sub-pathway: orotate from (S)-dihydroorotate (quinone route)
Step 1 of 1: dihydroorotate dehydrogenase (quinone) (EC 1.3.5.2). Genes: Dhodh (MYSCRO_R08312, A0A7L2SVK5)
  (S)-dihydroorotate + a quinone = orotate + a quinol [RHEA:30187]

Sub-pathway: UMP from orotate
Step 2 of 2: orotidine-5'-phosphate decarboxylase (EC 4.1.1.23); orotate phosphoribosyltransferase (EC 2.4.2.10). Genes: Umps (MYSCRO_R00239, A0A7L2S2D1)
  orotidine 5'-phosphate + H(+) = UMP + CO2 [RHEA:11596]
  orotidine 5'-phosphate + diphosphate = orotate + 5-phospho-alpha-D-ribose 1-diphosphate [RHEA:10380]

Pathway: UMP biosynthesis via de novo pathway (pyrimidine metabolism) in Mystacornis crossleyi.
